L-homocysteine biosynthesis in Marinicella litoralis

Class: Amino-acid biosynthesis. Proteins placed by automatic annotation (unreviewed entries).

Sub-pathway: L-homocysteine from S-adenosyl-L-homocysteine
Step 1 of 1: adenosylhomocysteinase (EC 3.13.2.1). Genes: ahcY (C8D91_2111, A0A4R6XNM1)
  S-adenosyl-L-homocysteine + H2O = L-homocysteine + adenosine [RHEA:21708]
